Organism: Quercus suber

Inferred computationally, by protein orthology, from the curated rice pathway; names of forms and residue numbers follow that pathway's proteins.

Steps, following the curated links (steps without a link are placed after those that make their inputs):

1. 4,4-dimethyl-5alpha-cholesta-8,24-dien-3-beta-ol+NAD(P)H+O2->4alpha-hydroxymethyl-4beta-methyl-5alpha-cholesta-8,24-dien-3beta-ol+NAD(P)++H2O
Inputs: 4,4-dimethyl-5alpha-cholesta-8,24-dien-3-beta-ol + NAD(P)H + O2
Outputs: 4alpha-hydroxymethyl-4beta-methyl-5alpha-cholesta-8,24-dien-3beta-ol + NAD(P)+ + H2O
Location: cytosol
Where:
  NAD(P)H = any of NADH, NADPH
  NAD(P)+ = any of NAD+, NADP+
Leads to: step 2

2. 4alpha-hydroxymethyl-4beta-methyl-5alpha-cholesta-8,24-dien-3beta-ol+NAD(P)H+O2->4alpha-formyl-4beta-methyl-5alpha-cholesta-8,24-dien-3beta-ol+NAD(P)++H2O
Inputs: 4alpha-hydroxymethyl-4beta-methyl-5alpha-cholesta-8,24-dien-3beta-ol + O2 + NAD(P)H
Outputs: 4alpha-formyl-4beta-methyl-5alpha-cholesta-8,24-dien-3beta-ol + NAD(P)+ + 2 H2O
Location: cytosol
Leads to: step 3

3. 4alpha-formyl-4beta-methyl-5alpha-cholesta-8,24-dien-3beta-ol+NAD(P)H+O2->4alpha-carboxy-4beta-methyl-5alpha-cholesta-8,24-dien-3beta-ol+NAD(P)++H2O
Inputs: 4alpha-formyl-4beta-methyl-5alpha-cholesta-8,24-dien-3beta-ol + NAD(P)H + O2
Outputs: 4alpha-carboxy-4beta-methyl-5alpha-cholesta-8,24-dien-3beta-ol + NAD(P)+ + H2O
Location: cytosol
Catalyst: Homologues of fatty acid hydroxylase (LOC_OS11G48020.1), C-4 methylsterol oxidase activity (EC 1.14.18.9)
Where:
  Homologues of fatty acid hydroxylase (LOC_OS11G48020.1) = any of gene-CFP56_78430, gene-CFP56_29595

4. 4-alpha-methyl zymosterol+NAD(P)H+O2->4alpha-hydroxymethyl-5alpha-cholesta-8,24-dien-3beta-ol+NAD(P)++H2O
Inputs: 4-alpha-methyl zymosterol + NAD(P)H + O2
Outputs: 4alpha-hydroxymethyl-5alpha-cholesta-8,24-dien-3beta-ol + NAD(P)+ + H2O
Location: cytosol
Leads to: step 5

5. 4alpha-hydroxymethyl-5alpha-cholesta-8,24-dien-3beta-ol+NAD(P)H+O2->4alpha-formyl-5alpha-cholesta-8,24-dien-3beta-ol+NAD(P)++H2O
Inputs: 4alpha-hydroxymethyl-5alpha-cholesta-8,24-dien-3beta-ol + NAD(P)H + O2
Outputs: 4alpha-formyl-5alpha-cholesta-8,24-dien-3beta-ol + NAD(P)+ + 2 H2O
Location: cytosol
Leads to: step 6

6. 4alpha-formyl-5alpha-cholesta-8,24-dien-3beta-ol+NAD(P)H+O2->4alpha-carboxy-5alpha-cholesta-8,24-dien-3beta-ol+NAD(P)++H2O
Inputs: 4alpha-formyl-5alpha-cholesta-8,24-dien-3beta-ol + NAD(P)H + O2
Outputs: 4alpha-carboxy-5alpha-cholesta-8,24-dien-3beta-ol + NAD(P)+ + H2O
Location: cytosol

7. Farnesyl-diphosphate farnesyltransferase
Inputs: FAPP
Outputs: PPi + PSQPP
Location: cytosol
Catalyst: gene-CFP56_47100, obsolete farnesyl-diphosphate farnesyltransferase activity (EC 2.5.1.21)
Where:
  FAPP = 2-trans,6-trans-farnesyl diphosphate(3-)
  PSQPP = presqualene diphosphate
Leads to: step 8

8. presqualene diphosphate+NAD(P)H->squalene+NAD(P)++diphosphate
Inputs: PSQPP + NAD(P)H
Outputs: SQNE + NAD(P)+ + PPi
Location: cytosol
Catalyst: gene-CFP56_47100, obsolete farnesyl-diphosphate farnesyltransferase activity (EC 2.5.1.21)
Where:
  SQNE = squalene

9. zymosterol->5alpha-cholesta-7,24-dien-3beta-ol
Inputs: ZSOL
Outputs: 5alpha-cholesta-7,24-dien-3beta-ol
Location: cytosol
Catalyst: gene-CFP56_73372, cholestenol delta-isomerase activity (EC 5.3.3.5)
Where:
  ZSOL = zymosterol

Participating genes (4): gene-CFP56_29595, gene-CFP56_47100, gene-CFP56_73372, gene-CFP56_78430

Pathway: Cholesterol biosynthesis III (via desmosterol)
Plant Reactome R-QSU-1119439; GO: obsolete cholesterol biosynthetic process via desmosterol (GO:0033489)

Parent pathway: Fatty acid and lipid metabolism